Pyruvate fermentation to lactate in Alkalispirochaeta alkalica

Class: Fermentation. Proteins placed by automatic annotation (unreviewed entries).

Sub-pathway: (S)-lactate from pyruvate
Step 1 of 1: L-lactate dehydrogenase (EC 1.1.1.27). Genes: ldh (AU468_00200, A0A2S4K1J2)
  (S)-lactate + NAD(+) = pyruvate + NADH + H(+) [RHEA:23444]
